MapMan bin: RNA biosynthesis > transcriptional regulation > transcription factor (E2F)
Species: Petunia axillaris
Database: MapMan bin assignment (PLAZA 5.0)
Identifier: 15.5.10
Parent bin: RNA biosynthesis > transcriptional regulation

Genes assigned to this bin (6):
Peaxi162Scf00017g02335, Peaxi162Scf00029g00007, Peaxi162Scf00129g00736, Peaxi162Scf00224g00820, Peaxi162Scf00438g00628, Peaxi162Scf00755g00019
